Organism: Trifolium pratense
Source: MapMan bin assignment (PLAZA 5.0)

Genes assigned to this bin (1):
- TPR.G15215

MapMan bin: Cell wall organisation > Casparian strip formation > regulatory protein (MYB36)
Identifier: 21.10.1
Parent bin: Cell wall organisation > Casparian strip formation
